Regulon: Pavir.2NG397800 targets
Species: Panicum virgatum
Database: PlantRegMap

Genes with the motif in their promoter (1178):
Pavir.1KG001600, Pavir.1KG001700, Pavir.1KG016100, Pavir.1KG019900, Pavir.1KG040200, Pavir.1KG040300, Pavir.1KG053800, Pavir.1KG067300, Pavir.1KG067600, Pavir.1KG072300, Pavir.1KG081900, Pavir.1KG083800, Pavir.1KG096100, Pavir.1KG106400, Pavir.1KG120600, Pavir.1KG121900, Pavir.1KG122500, Pavir.1KG122600, Pavir.1KG123500, Pavir.1KG137400, Pavir.1KG146700, Pavir.1KG156200, Pavir.1KG160700, Pavir.1KG164300, Pavir.1KG171400,
Pavir.1KG180800, Pavir.1KG183800, Pavir.1KG187000, Pavir.1KG189600, Pavir.1KG189700, Pavir.1KG231100, Pavir.1KG231200, Pavir.1KG245800, Pavir.1KG247000, Pavir.1KG251500, Pavir.1KG259400, Pavir.1KG270600, Pavir.1KG272700, Pavir.1KG298000, Pavir.1KG302000, Pavir.1KG313100, Pavir.1KG322400, Pavir.1KG326200, Pavir.1KG332300, Pavir.1KG341800, Pavir.1KG354900, Pavir.1KG355100, Pavir.1KG369100, Pavir.1KG369500, Pavir.1KG369800,
Pavir.1KG376300, Pavir.1KG377000, Pavir.1KG382300, Pavir.1KG403300, Pavir.1KG409900, Pavir.1KG414000, Pavir.1KG416500, Pavir.1KG418200, Pavir.1KG432700, Pavir.1KG449800, Pavir.1KG451700, Pavir.1KG463700, Pavir.1KG467800, Pavir.1KG480900, Pavir.1KG481000, Pavir.1KG485300, Pavir.1KG506000, Pavir.1KG506400, Pavir.1KG508200, Pavir.1KG508300, Pavir.1KG539900, Pavir.1KG548600, Pavir.1NG006100, Pavir.1NG006200, Pavir.1NG008800,
Pavir.1NG022800, Pavir.1NG022900, Pavir.1NG025200, Pavir.1NG031100, Pavir.1NG033400, Pavir.1NG033600, Pavir.1NG051700, Pavir.1NG056300, Pavir.1NG063000, Pavir.1NG064800, Pavir.1NG070100, Pavir.1NG070200, Pavir.1NG075000, Pavir.1NG075700, Pavir.1NG079800, Pavir.1NG103900, Pavir.1NG104800, Pavir.1NG114400, Pavir.1NG122700, Pavir.1NG134500, Pavir.1NG134600, Pavir.1NG137700, Pavir.1NG142300, Pavir.1NG166900, Pavir.1NG168800,
Pavir.1NG178400, Pavir.1NG179500, Pavir.1NG193400, Pavir.1NG196900, Pavir.1NG202000, Pavir.1NG208100, Pavir.1NG226900, Pavir.1NG232300, Pavir.1NG252400, Pavir.1NG254400, Pavir.1NG256400, Pavir.1NG256700, Pavir.1NG260700, Pavir.1NG266500, Pavir.1NG271200, Pavir.1NG285500, Pavir.1NG296400, Pavir.1NG314700, Pavir.1NG322500, Pavir.1NG322700, Pavir.1NG323600, Pavir.1NG331400, Pavir.1NG338900, Pavir.1NG378700, Pavir.1NG390400,
Pavir.1NG394000, Pavir.1NG404400, Pavir.1NG409100, Pavir.1NG410900, Pavir.1NG413200, Pavir.1NG427500, Pavir.1NG429200, Pavir.1NG429300, Pavir.1NG456200, Pavir.1NG473800, Pavir.1NG483800, Pavir.1NG502400, Pavir.1NG509800, Pavir.1NG509900, Pavir.1NG525500, Pavir.1NG541700, Pavir.1NG563500, Pavir.2KG000400, Pavir.2KG003100, Pavir.2KG011000, Pavir.2KG021800, Pavir.2KG026100, Pavir.2KG031700, Pavir.2KG036500, Pavir.2KG057200,
Pavir.2KG057300, Pavir.2KG057700, Pavir.2KG057800, Pavir.2KG070000, Pavir.2KG081700, Pavir.2KG092300, Pavir.2KG098100, Pavir.2KG102200, Pavir.2KG126000, Pavir.2KG131100, Pavir.2KG132500, Pavir.2KG192700, Pavir.2KG218400, Pavir.2KG229300, Pavir.2KG238900, Pavir.2KG250400, Pavir.2KG260100, Pavir.2KG280900, Pavir.2KG291000, Pavir.2KG291400, Pavir.2KG311800, Pavir.2KG324700, Pavir.2KG329800, Pavir.2KG329900, Pavir.2KG343500,
Pavir.2KG349900, Pavir.2KG365800, Pavir.2KG368200, Pavir.2KG370400, Pavir.2KG373700, Pavir.2KG386300, Pavir.2KG399500, Pavir.2KG411100, Pavir.2KG429900, Pavir.2KG430800, Pavir.2KG447900, Pavir.2KG448600, Pavir.2KG476400, Pavir.2KG483400, Pavir.2KG498000, Pavir.2KG502900, Pavir.2KG508400, Pavir.2KG547400, Pavir.2KG548300, Pavir.2KG557100, Pavir.2KG573300, Pavir.2KG577100, Pavir.2KG578300, Pavir.2KG586300, Pavir.2KG590200,
Pavir.2NG023700, Pavir.2NG036000, Pavir.2NG037400, Pavir.2NG044500, Pavir.2NG057200, Pavir.2NG060800, Pavir.2NG067000, Pavir.2NG075200, Pavir.2NG090000, Pavir.2NG090100, Pavir.2NG108100, Pavir.2NG110200, Pavir.2NG112200, Pavir.2NG115200, Pavir.2NG156300, Pavir.2NG183800, Pavir.2NG216000, Pavir.2NG232200, Pavir.2NG232900, Pavir.2NG233100, Pavir.2NG251500, Pavir.2NG252900, Pavir.2NG257700, Pavir.2NG274300, Pavir.2NG299300,
Pavir.2NG326300, Pavir.2NG329300, Pavir.2NG333700, Pavir.2NG335100, Pavir.2NG337200, Pavir.2NG348500, Pavir.2NG365200, Pavir.2NG379000, Pavir.2NG395800, Pavir.2NG407300, Pavir.2NG407400, Pavir.2NG410700, Pavir.2NG418800, Pavir.2NG421600, Pavir.2NG429400, Pavir.2NG432700, Pavir.2NG446000, Pavir.2NG459200, Pavir.2NG460300, Pavir.2NG464000, Pavir.2NG466400, Pavir.2NG473000, Pavir.2NG478800, Pavir.2NG502200, Pavir.2NG503800,
Pavir.2NG504000, Pavir.2NG504100, Pavir.2NG504500, Pavir.2NG506400, Pavir.2NG525400, Pavir.2NG528500, Pavir.2NG528800, Pavir.2NG544500, Pavir.2NG546600, Pavir.2NG548300, Pavir.2NG574700, Pavir.2NG581700, Pavir.2NG594600, Pavir.2NG598200, Pavir.2NG619600, Pavir.2NG624000, Pavir.2NG627900, Pavir.2NG629600, Pavir.2NG647300, Pavir.3KG040400, Pavir.3KG053800, Pavir.3KG056200, Pavir.3KG060500, Pavir.3KG073600, Pavir.3KG075000,
Pavir.3KG076400, Pavir.3KG078700, Pavir.3KG097000, Pavir.3KG098000, Pavir.3KG101700, Pavir.3KG108200, Pavir.3KG116700, Pavir.3KG132800, Pavir.3KG140800, Pavir.3KG155000, Pavir.3KG157600, Pavir.3KG158000, Pavir.3KG159200, Pavir.3KG165400, Pavir.3KG176400, Pavir.3KG182800, Pavir.3KG183900, Pavir.3KG188800, Pavir.3KG193300, Pavir.3KG196600, Pavir.3KG206700, Pavir.3KG207200, Pavir.3KG215200, Pavir.3KG224700, Pavir.3KG230600,
Pavir.3KG233000, Pavir.3KG234600, Pavir.3KG253300, Pavir.3KG286700, Pavir.3KG294100, Pavir.3KG295700, Pavir.3KG299200, Pavir.3KG300400, Pavir.3KG326300, Pavir.3KG330400, Pavir.3KG330500, Pavir.3KG356100, Pavir.3KG358200, Pavir.3KG360000, Pavir.3KG363100, Pavir.3KG374200, Pavir.3KG374400, Pavir.3KG379400, Pavir.3KG382800, Pavir.3KG385300, Pavir.3KG413100, Pavir.3KG415900, Pavir.3KG429100, Pavir.3KG438400, Pavir.3KG444700,
Pavir.3KG445500, Pavir.3KG450200, Pavir.3KG458000, Pavir.3KG471200, Pavir.3KG480100, Pavir.3KG482500, Pavir.3KG498400, Pavir.3KG506800, Pavir.3KG512700, Pavir.3KG517300, Pavir.3KG533300, Pavir.3KG540700, Pavir.3KG552600, Pavir.3KG553900, Pavir.3KG574300, Pavir.3KG576500, Pavir.3NG031100, Pavir.3NG037400, Pavir.3NG042100, Pavir.3NG042200, Pavir.3NG047800, Pavir.3NG048600, Pavir.3NG051500, Pavir.3NG071300, Pavir.3NG089600,
Pavir.3NG090500, Pavir.3NG106200, Pavir.3NG107900, Pavir.3NG124800, Pavir.3NG127000, Pavir.3NG134000, Pavir.3NG134200, Pavir.3NG138900, Pavir.3NG140000, Pavir.3NG140600, Pavir.3NG140900, Pavir.3NG147000, Pavir.3NG166800, Pavir.3NG169100, Pavir.3NG172000, Pavir.3NG175500, Pavir.3NG187500, Pavir.3NG190500, Pavir.3NG191000, Pavir.3NG193800, Pavir.3NG197700, Pavir.3NG199500, Pavir.3NG213200, Pavir.3NG217400, Pavir.3NG228800,
Pavir.3NG238700, Pavir.3NG239000, Pavir.3NG239400, Pavir.3NG239700, Pavir.3NG249100, Pavir.3NG250900, Pavir.3NG261300, Pavir.3NG265200, Pavir.3NG267200, Pavir.3NG269100, Pavir.3NG274700, Pavir.3NG277200, Pavir.3NG278900, Pavir.3NG289100, Pavir.3NG303000, Pavir.3NG306000, Pavir.3NG315900, Pavir.3NG321800, Pavir.3NG325100, Pavir.4KG006300, Pavir.4KG008500, Pavir.4KG011700, Pavir.4KG029500, Pavir.4KG036000, Pavir.4KG036100,
Pavir.4KG036200, Pavir.4KG039200, Pavir.4KG048500, Pavir.4KG052800, Pavir.4KG067600, Pavir.4KG072200, Pavir.4KG076700, Pavir.4KG079000, Pavir.4KG080300, Pavir.4KG086600, Pavir.4KG099500, Pavir.4KG101600, Pavir.4KG116100, Pavir.4KG121400, Pavir.4KG129300, Pavir.4KG130100, Pavir.4KG132800, Pavir.4KG141000, Pavir.4KG144500, Pavir.4KG153700, Pavir.4KG186300, Pavir.4KG186700, Pavir.4KG188900, Pavir.4KG194800, Pavir.4KG202000,
Pavir.4KG203300, Pavir.4KG228200, Pavir.4KG257600, Pavir.4KG280200, Pavir.4KG281900, Pavir.4KG283100, Pavir.4KG292600, Pavir.4KG304700, Pavir.4KG310600, Pavir.4KG318900, Pavir.4KG321500, Pavir.4KG326000, Pavir.4KG326100, Pavir.4KG354500, Pavir.4KG359400, Pavir.4KG365200, Pavir.4KG374700, Pavir.4KG396500, Pavir.4KG409600, Pavir.4NG006800, Pavir.4NG020500, Pavir.4NG025400, Pavir.4NG026900, Pavir.4NG027600, Pavir.4NG031700,
Pavir.4NG039900, Pavir.4NG046700, Pavir.4NG049900, Pavir.4NG055400, Pavir.4NG058700, Pavir.4NG061500, Pavir.4NG070800, Pavir.4NG072700, Pavir.4NG074100, Pavir.4NG075800, Pavir.4NG090100, Pavir.4NG094700, Pavir.4NG103900, Pavir.4NG109000, Pavir.4NG115200, Pavir.4NG117800, Pavir.4NG134200, Pavir.4NG136800, Pavir.4NG140700, Pavir.4NG152000, Pavir.4NG152700, Pavir.4NG170800, Pavir.4NG177500, Pavir.4NG182300, Pavir.4NG183800,
Pavir.4NG186800, Pavir.4NG192400, Pavir.4NG197200, Pavir.4NG201000, Pavir.4NG216500, Pavir.4NG218600, Pavir.4NG221400, Pavir.4NG249400, Pavir.4NG249500, Pavir.4NG275900, Pavir.4NG302100, Pavir.4NG319600, Pavir.4NG320300, Pavir.4NG321800, Pavir.5KG040500, Pavir.5KG053900, Pavir.5KG077900, Pavir.5KG078000, Pavir.5KG080300, Pavir.5KG086600, Pavir.5KG087300, Pavir.5KG091300, Pavir.5KG097600, Pavir.5KG107700, Pavir.5KG108000,
Pavir.5KG112900, Pavir.5KG136200, Pavir.5KG136900, Pavir.5KG138100, Pavir.5KG154300, Pavir.5KG168600, Pavir.5KG179600, Pavir.5KG181700, Pavir.5KG182500, Pavir.5KG229100, Pavir.5KG262800, Pavir.5KG266400, Pavir.5KG267400, Pavir.5KG267800, Pavir.5KG272400, Pavir.5KG281100, Pavir.5KG287500, Pavir.5KG305500, Pavir.5KG313400, Pavir.5KG327900, Pavir.5KG335000, Pavir.5KG345900, Pavir.5KG346700, Pavir.5KG361600, Pavir.5KG390000,
Pavir.5KG398600, Pavir.5KG406300, Pavir.5KG407300, Pavir.5KG416400, Pavir.5KG434800, Pavir.5KG442200, Pavir.5KG446000, Pavir.5KG479500, Pavir.5KG481100, Pavir.5KG489600, Pavir.5KG498200, Pavir.5KG510900, Pavir.5KG516200, Pavir.5KG518100, Pavir.5KG521500, Pavir.5KG525300, Pavir.5KG556800, Pavir.5KG556900, Pavir.5KG558500, Pavir.5KG574000, Pavir.5KG589200, Pavir.5KG596000, Pavir.5KG607300, Pavir.5KG608200, Pavir.5KG617900,
Pavir.5KG623900, Pavir.5KG639200, Pavir.5KG639300, Pavir.5KG649900, Pavir.5KG657200, Pavir.5KG665800, Pavir.5KG668100, Pavir.5KG679500, Pavir.5KG680600, Pavir.5KG698600, Pavir.5KG720400, Pavir.5KG720500, Pavir.5KG738100, Pavir.5KG738300, Pavir.5KG739400, Pavir.5KG740000, Pavir.5KG752200, Pavir.5KG755800, Pavir.5KG772700, Pavir.5KG774900, Pavir.5KG781600, Pavir.5NG007500, Pavir.5NG009600, Pavir.5NG029000, Pavir.5NG032600,
Pavir.5NG034200, Pavir.5NG037100, Pavir.5NG039100, Pavir.5NG043700, Pavir.5NG060900, Pavir.5NG062600, Pavir.5NG065900, Pavir.5NG084700, Pavir.5NG086800, Pavir.5NG086900, Pavir.5NG092800, Pavir.5NG095900, Pavir.5NG096600, Pavir.5NG105600, Pavir.5NG133900, Pavir.5NG141400, Pavir.5NG143500, Pavir.5NG151800, Pavir.5NG153300, Pavir.5NG157900, Pavir.5NG161900, Pavir.5NG167200, Pavir.5NG179400, Pavir.5NG186600, Pavir.5NG192300,
Pavir.5NG200400, Pavir.5NG200500, Pavir.5NG211800, Pavir.5NG212100, Pavir.5NG218900, Pavir.5NG236100, Pavir.5NG237000, Pavir.5NG239400, Pavir.5NG241200, Pavir.5NG246800, Pavir.5NG258100, Pavir.5NG275400, Pavir.5NG289000, Pavir.5NG292400, Pavir.5NG296400, Pavir.5NG314300, Pavir.5NG319800, Pavir.5NG323400, Pavir.5NG326000, Pavir.5NG332800, Pavir.5NG337800, Pavir.5NG342300, Pavir.5NG349300, Pavir.5NG364000, Pavir.5NG364100,
Pavir.5NG371300, Pavir.5NG372700, Pavir.5NG394000, Pavir.5NG401700, Pavir.5NG407700, Pavir.5NG422200, Pavir.5NG434600, Pavir.5NG437900, Pavir.5NG466700, Pavir.5NG472000, Pavir.5NG473600, Pavir.5NG475100, Pavir.5NG491200, Pavir.5NG502700, Pavir.5NG509000, Pavir.5NG512000, Pavir.5NG512400, Pavir.5NG515200, Pavir.5NG518700, Pavir.5NG523300, Pavir.5NG525900, Pavir.5NG539800, Pavir.5NG542100, Pavir.5NG543100, Pavir.5NG570600,
Pavir.5NG576800, Pavir.5NG579900, Pavir.5NG586400, Pavir.5NG609000, Pavir.5NG615200, Pavir.5NG617600, Pavir.5NG617700, Pavir.5NG620300, Pavir.5NG629900, Pavir.5NG634500, Pavir.6KG018700, Pavir.6KG056800, Pavir.6KG082100, Pavir.6KG086600, Pavir.6KG091200, Pavir.6KG091400, Pavir.6KG093600, Pavir.6KG095000, Pavir.6KG103600, Pavir.6KG104300, Pavir.6KG107900, Pavir.6KG124700, Pavir.6KG136100, Pavir.6KG190900, Pavir.6KG199100,
Pavir.6KG233200, Pavir.6KG234600, Pavir.6KG242400, Pavir.6KG262000, Pavir.6KG267700, Pavir.6KG281300, Pavir.6KG283100, Pavir.6KG306900, Pavir.6KG314100, Pavir.6KG318900, Pavir.6KG320200, Pavir.6KG327300, Pavir.6KG329200, Pavir.6KG339400, Pavir.6KG346100, Pavir.6KG356500, Pavir.6KG364400, Pavir.6KG364500, Pavir.6KG368800, Pavir.6KG378200, Pavir.6KG383100, Pavir.6KG384200, Pavir.6KG391500, Pavir.6KG401800, Pavir.6KG402700,
Pavir.6KG407300, Pavir.6NG024100, Pavir.6NG027900, Pavir.6NG054300, Pavir.6NG084900, Pavir.6NG085700, Pavir.6NG087300, Pavir.6NG099800, Pavir.6NG111100, Pavir.6NG114300, Pavir.6NG117500, Pavir.6NG120700, Pavir.6NG123100, Pavir.6NG149800, Pavir.6NG170800, Pavir.6NG199000, Pavir.6NG199100, Pavir.6NG209600, Pavir.6NG212700, Pavir.6NG218600, Pavir.6NG228500, Pavir.6NG230400, Pavir.6NG230900, Pavir.6NG263100, Pavir.6NG264100,
Pavir.6NG264200, Pavir.6NG287700, Pavir.6NG290500, Pavir.6NG299400, Pavir.6NG305000, Pavir.6NG314900, Pavir.6NG322900, Pavir.6NG335500, Pavir.6NG338700, Pavir.6NG342400, Pavir.6NG349500, Pavir.6NG354700, Pavir.7KG009300, Pavir.7KG013900, Pavir.7KG040700, Pavir.7KG065600, Pavir.7KG070100, Pavir.7KG078800, Pavir.7KG110600, Pavir.7KG114500, Pavir.7KG124100, Pavir.7KG127200, Pavir.7KG127500, Pavir.7KG128300, Pavir.7KG131600,
Pavir.7KG131700, Pavir.7KG138700, Pavir.7KG168100, Pavir.7KG182300, Pavir.7KG191200, Pavir.7KG193000, Pavir.7KG197900, Pavir.7KG204000, Pavir.7KG221200, Pavir.7KG225800, Pavir.7KG229800, Pavir.7KG232300, Pavir.7KG241000, Pavir.7KG245700, Pavir.7KG250500, Pavir.7KG255300, Pavir.7KG256400, Pavir.7KG257800, Pavir.7KG261300, Pavir.7KG262500, Pavir.7KG265300, Pavir.7KG274000, Pavir.7KG279400, Pavir.7KG286000, Pavir.7KG298100,
Pavir.7KG312600, Pavir.7KG320700, Pavir.7KG336100, Pavir.7KG344900, Pavir.7KG366100, Pavir.7KG383200, Pavir.7KG386600, Pavir.7KG400500, Pavir.7KG411000, Pavir.7KG424900, Pavir.7NG001700, Pavir.7NG009100, Pavir.7NG009200, Pavir.7NG011300, Pavir.7NG016300, Pavir.7NG024100, Pavir.7NG048400, Pavir.7NG049100, Pavir.7NG076300, Pavir.7NG082400, Pavir.7NG112600, Pavir.7NG120400, Pavir.7NG120500, Pavir.7NG121600, Pavir.7NG131800,
Pavir.7NG136700, Pavir.7NG138200, Pavir.7NG140900, Pavir.7NG168400, Pavir.7NG174800, Pavir.7NG185200, Pavir.7NG192500, Pavir.7NG194000, Pavir.7NG217000, Pavir.7NG226400, Pavir.7NG226500, Pavir.7NG244900, Pavir.7NG247900, Pavir.7NG248000, Pavir.7NG257800, Pavir.7NG260600, Pavir.7NG261300, Pavir.7NG269300, Pavir.7NG274600, Pavir.7NG277500, Pavir.7NG277600, Pavir.7NG288600, Pavir.7NG303700, Pavir.7NG303800, Pavir.7NG310200,
Pavir.7NG315700, Pavir.7NG320400, Pavir.7NG335000, Pavir.7NG335700, Pavir.7NG336200, Pavir.7NG344700, Pavir.7NG345400, Pavir.7NG347100, Pavir.7NG364000, Pavir.7NG365400, Pavir.7NG368500, Pavir.7NG370600, Pavir.7NG377200, Pavir.7NG400200, Pavir.7NG407800, Pavir.7NG434300, Pavir.7NG438100, Pavir.8KG054200, Pavir.8KG060600, Pavir.8KG070100, Pavir.8KG075000, Pavir.8KG081800, Pavir.8KG082200, Pavir.8KG083200, Pavir.8KG083600,
Pavir.8KG099100, Pavir.8KG100900, Pavir.8KG108200, Pavir.8KG113600, Pavir.8KG116200, Pavir.8KG124000, Pavir.8KG126300, Pavir.8KG142200, Pavir.8KG143500, Pavir.8KG143600, Pavir.8KG167800, Pavir.8KG174000, Pavir.8KG182200, Pavir.8KG189100, Pavir.8KG222300, Pavir.8KG224800, Pavir.8KG231100, Pavir.8KG287700, Pavir.8KG293900, Pavir.8KG305200, Pavir.8KG308800, Pavir.8KG315300, Pavir.8KG321000, Pavir.8KG324300, Pavir.8KG330300,
Pavir.8KG333500, Pavir.8KG347900, Pavir.8KG355000, Pavir.8KG369000, Pavir.8NG001000, Pavir.8NG031900, Pavir.8NG045700, Pavir.8NG047100, Pavir.8NG059100, Pavir.8NG061700, Pavir.8NG064300, Pavir.8NG073200, Pavir.8NG074600, Pavir.8NG085000, Pavir.8NG093800, Pavir.8NG094600, Pavir.8NG098000, Pavir.8NG101600, Pavir.8NG108400, Pavir.8NG119700, Pavir.8NG123800, Pavir.8NG130200, Pavir.8NG134400, Pavir.8NG134600, Pavir.8NG137500,
Pavir.8NG139900, Pavir.8NG141200, Pavir.8NG141700, Pavir.8NG142700, Pavir.8NG148600, Pavir.8NG153400, Pavir.8NG154300, Pavir.8NG157300, Pavir.8NG187500, Pavir.8NG190800, Pavir.8NG195300, Pavir.8NG198000, Pavir.8NG221900, Pavir.8NG245200, Pavir.8NG250300, Pavir.8NG303800, Pavir.8NG320100, Pavir.9KG010100, Pavir.9KG017100, Pavir.9KG034400, Pavir.9KG034500, Pavir.9KG047300, Pavir.9KG058300, Pavir.9KG065600, Pavir.9KG067100,
Pavir.9KG067200, Pavir.9KG075300, Pavir.9KG076700, Pavir.9KG086100, Pavir.9KG103200, Pavir.9KG105600, Pavir.9KG112400, Pavir.9KG122000, Pavir.9KG134100, Pavir.9KG134200, Pavir.9KG138800, Pavir.9KG144000, Pavir.9KG147500, Pavir.9KG151000, Pavir.9KG162300, Pavir.9KG166900, Pavir.9KG192400, Pavir.9KG195300, Pavir.9KG196800, Pavir.9KG216000, Pavir.9KG221200, Pavir.9KG226700, Pavir.9KG234200, Pavir.9KG237900, Pavir.9KG242800,
Pavir.9KG251400, Pavir.9KG261400, Pavir.9KG271200, Pavir.9KG273600, Pavir.9KG309200, Pavir.9KG310700, Pavir.9KG329900, Pavir.9KG351900, Pavir.9KG359500, Pavir.9KG362000, Pavir.9KG362500, Pavir.9KG372700, Pavir.9KG385800, Pavir.9KG395800, Pavir.9KG406000, Pavir.9KG406100, Pavir.9KG437900, Pavir.9KG439500, Pavir.9KG439600, Pavir.9KG441800, Pavir.9KG443400, Pavir.9KG474600, Pavir.9KG488000, Pavir.9KG493200, Pavir.9KG504400,
Pavir.9KG509100, Pavir.9KG512800, Pavir.9KG527900, Pavir.9KG528100, Pavir.9KG549600, Pavir.9KG553300, Pavir.9KG556600, Pavir.9KG560800, Pavir.9KG561600, Pavir.9KG574700, Pavir.9KG594300, Pavir.9KG603200, Pavir.9KG613000, Pavir.9KG620400, Pavir.9KG630000, Pavir.9KG644600, Pavir.9NG005100, Pavir.9NG014800, Pavir.9NG018700, Pavir.9NG022100, Pavir.9NG026500, Pavir.9NG037900, Pavir.9NG043000, Pavir.9NG055300, Pavir.9NG058100,
Pavir.9NG068100, Pavir.9NG068200, Pavir.9NG082900, Pavir.9NG083100, Pavir.9NG101900, Pavir.9NG110300, Pavir.9NG110400, Pavir.9NG110800, Pavir.9NG115200, Pavir.9NG148800, Pavir.9NG156400, Pavir.9NG174300, Pavir.9NG180700, Pavir.9NG181600, Pavir.9NG207400, Pavir.9NG212300, Pavir.9NG214600, Pavir.9NG217500, Pavir.9NG253100, Pavir.9NG253200, Pavir.9NG268900, Pavir.9NG289400, Pavir.9NG294200, Pavir.9NG309400, Pavir.9NG309500,
Pavir.9NG314900, Pavir.9NG316400, Pavir.9NG321500, Pavir.9NG325100, Pavir.9NG334800, Pavir.9NG340100, Pavir.9NG344700, Pavir.9NG374000, Pavir.9NG377100, Pavir.9NG385400, Pavir.9NG389900, Pavir.9NG394600, Pavir.9NG407800, Pavir.9NG410100, Pavir.9NG423600, Pavir.9NG431900, Pavir.9NG444000, Pavir.9NG447000, Pavir.9NG450200, Pavir.9NG455600, Pavir.9NG459400, Pavir.9NG463300, Pavir.9NG465000, Pavir.9NG468000, Pavir.9NG487500,
Pavir.9NG495100, Pavir.9NG508700, Pavir.9NG509400, Pavir.9NG513200, Pavir.9NG519200, Pavir.9NG525800, Pavir.9NG527700, Pavir.9NG531900, Pavir.9NG536800, Pavir.9NG550200, Pavir.9NG576500, Pavir.9NG586400, Pavir.9NG587600, Pavir.9NG590500, Pavir.9NG592800, Pavir.9NG594700, Pavir.9NG606600, Pavir.9NG618800, Pavir.9NG629000, Pavir.9NG629500, Pavir.9NG631100, Pavir.9NG688700, Pavir.9NG692200, Pavir.9NG693500, Pavir.9NG696600,
Pavir.9NG704400, Pavir.9NG712000, Pavir.9NG715300, Pavir.9NG738900, Pavir.9NG751100, Pavir.9NG762500, Pavir.9NG766000, Pavir.9NG768100, Pavir.9NG784900, Pavir.9NG785900, Pavir.9NG795300, Pavir.9NG798000, Pavir.9NG804900, Pavir.9NG808800, Pavir.9NG836700, Pavir.9NG841000, Pavir.9NG844100, Pavir.J037500, Pavir.J039600, Pavir.J047700, Pavir.J048600, Pavir.J050400, Pavir.J075600, Pavir.J076100, Pavir.J091300,
Pavir.J123500, Pavir.J126200, Pavir.J126500, Pavir.J129800, Pavir.J160600, Pavir.J162900, Pavir.J165400, Pavir.J178800, Pavir.J182400, Pavir.J190700, Pavir.J196600, Pavir.J199000, Pavir.J204000, Pavir.J205200, Pavir.J209700, Pavir.J227300, Pavir.J239700, Pavir.J240300, Pavir.J240900, Pavir.J246200, Pavir.J284200, Pavir.J287300, Pavir.J292100, Pavir.J298100, Pavir.J304000,
Pavir.J309800, Pavir.J319300, Pavir.J320800, Pavir.J322100, Pavir.J322200, Pavir.J335000, Pavir.J340700, Pavir.J353100, Pavir.J360600, Pavir.J393300, Pavir.J394200, Pavir.J404200, Pavir.J409100, Pavir.J428100, Pavir.J440600, Pavir.J476000, Pavir.J478200, Pavir.J485700, Pavir.J490300, Pavir.J516200, Pavir.J517400, Pavir.J519300, Pavir.J529200, Pavir.J537300, Pavir.J542300,
Pavir.J542400, Pavir.J542800, Pavir.J545200, Pavir.J549800, Pavir.J555800, Pavir.J563800, Pavir.J571300, Pavir.J586500, Pavir.J598300, Pavir.J611200, Pavir.J631000, Pavir.J633700, Pavir.J648500, Pavir.J650000, Pavir.J656400, Pavir.J675800, Pavir.J680800, Pavir.J702400, Pavir.J706100, Pavir.J718000, Pavir.J719000, Pavir.J721300, Pavir.J732300, Pavir.J772800, Pavir.J776400,
Pavir.J778200, Pavir.J788400, Pavir.J791300
